MapMan bin: Protein homeostasis > ubiquitin-proteasome system > 26S proteasome > 20S core particle > beta-type components > component beta type-6
Species: Arabidopsis thaliana
Database: MapMan bin assignment (MapMan store resource 532)
Identifier: 19.2.5.1.2.6
Parent bin: Protein homeostasis > ubiquitin-proteasome system > 26S proteasome > 20S core particle > beta-type components

Genes assigned to this bin (1):
- PBF1 (N-terminal nucleophile aminohydrolases (Ntn hydrolases) superfamily protein)
